# Neuroactive ligand signaling - Schizosaccharomyces osmophilus (fission yeast)
KEGG pathway som04082
Organism: Schizosaccharomyces osmophilus (fission yeast) (Eukaryotes > Fungi > Ascomycetes > Schizosaccharomycetes)
Derived from the reference map by orthology, which does not show that the pathway is active here.
Only part of this genome's gene assignments is listed here.
Class: Environmental Information Processing > Signaling molecules and interaction

[Genes]
- pck1 (SOMG_02811): protein kinase C (PKC)-like Pck1 [K02677; EC 2.7.11.13]
- pka1 (SOMG_05052): cAMP-dependent protein kinase catalytic subunit Pka1 [K04345; EC 2.7.11.11]
- git5 (SOMG_00915): guanine nucleotide-binding protein G(I)/G(S)/G(T) subunit beta-1 [K04536]
- gpa2 (SOMG_03699): guanine nucleotide-binding protein G(i) subunit alpha [K04630]
